Organism: Aquisphaera giovannonii. Proteins placed by automatic annotation (unreviewed entries).

Sub-pathway: L-valine from pyruvate
Step 1 of 4: acetolactate synthase (EC 2.2.1.6). Genes: ilvB (OJF2_32460, A0A5B9W388), ilvH (OJF2_49350, A0A5B9W737)
  2 pyruvate + H(+) = (2S)-2-acetolactate + CO2 [RHEA:25249]
Step 2 of 4: ketol-acid reductoisomerase (NADP(+)) (EC 1.1.1.86); ketol-acid reductoisomerase [NAD(P)(+)] (EC 1.1.1.383). Genes: ilvC (OJF2_49340, A0A5B9W6T3)
  (2R)-2,3-dihydroxy-3-methylbutanoate + NADP(+) = (2S)-2-acetolactate + NADPH + H(+) [RHEA:22068]
  (2R,3R)-2,3-dihydroxy-3-methylpentanoate + NADP(+) = (S)-2-ethyl-2-hydroxy-3-oxobutanoate + NADPH + H(+) [RHEA:13493]
Step 3 of 4: dihydroxy-acid dehydratase (EC 4.2.1.9). Genes: ilvD_1 (OJF2_57230, A0A5B9W979)
  (2R,3R)-2,3-dihydroxy-3-methylpentanoate = (S)-3-methyl-2-oxopentanoate + H2O [RHEA:27694]
  (2R)-2,3-dihydroxy-3-methylbutanoate = 3-methyl-2-oxobutanoate + H2O [RHEA:24809]
Step 4 of 4: branched-chain-amino-acid transaminase (EC 2.6.1.42). Genes: ilvE_2 (OJF2_23090, A0A5B9W1D1)
  L-valine + 2-oxoglutarate = 3-methyl-2-oxobutanoate + L-glutamate [RHEA:24813]
  L-isoleucine + 2-oxoglutarate = (S)-3-methyl-2-oxopentanoate + L-glutamate [RHEA:24801]
  L-leucine + 2-oxoglutarate = 4-methyl-2-oxopentanoate + L-glutamate [RHEA:18321]

Pathway: L-valine biosynthesis (amino-acid biosynthesis) in Aquisphaera giovannonii.
